Organism: Caldovatus sediminis. Proteins placed by automatic annotation (unreviewed entries).

Sub-pathway: (R)-pantoate from 3-methyl-2-oxobutanoate
Step 1 of 2: 3-methyl-2-oxobutanoate hydroxymethyltransferase (EC 2.1.2.11). Genes: panB (GCM10010964_43760, A0A8J2ZF53)
  (6R)-5,10-methylene-5,6,7,8-tetrahydrofolate + 3-methyl-2-oxobutanoate + H2O = 2-dehydropantoate + (6S)-5,6,7,8-tetrahydrofolate [RHEA:11824]
Step 2 of 2: 2-dehydropantoate 2-reductase (EC 1.1.1.169). Genes: GCM10010964_10510 (A0A8J2Z948), GCM10010964_09840 (A0A8J2Z9C9), GCM10010964_31540 (A0A8J2ZDJ3), GCM10010964_21670 (A0A8J3EDS4), GCM10010964_29170 (A0A8J3EEE5), GCM10010964_31870 (A0A8J3EEK6)
  (R)-pantoate + NADP(+) = 2-dehydropantoate + NADPH + H(+) [RHEA:16233]

Sub-pathway: (R)-pantothenate from (R)-pantoate and beta-alanine
Step 1 of 1: pantoate--beta-alanine ligase (AMP-forming) (EC 6.3.2.1). Genes: panC (GCM10010964_03970, A0A8J3EC42)
  (R)-pantoate + beta-alanine + ATP = (R)-pantothenate + AMP + diphosphate + H(+) [RHEA:10912]

Pathway: (R)-pantothenate biosynthesis (cofactor biosynthesis) in Caldovatus sediminis.
